Organism: Clostridium ragsdalei P11. Proteins placed by automatic annotation (unreviewed entries).

Sub-pathway: L-leucine from 3-methyl-2-oxobutanoate
Step 1 of 4: 2-isopropylmalate synthase (EC 2.3.3.13). Genes: leuA_1 (CLRAG_13980, A0A1A6AYF3)
  3-methyl-2-oxobutanoate + acetyl-CoA + H2O = (2S)-2-isopropylmalate + CoA + H(+) [RHEA:21524]
Step 2 of 4: 3-isopropylmalate dehydratase (EC 4.2.1.33). Genes: dmdA_1 (CLRAG_13970, A0A1A6AYA2), dmdB (CLRAG_13960, A0A1A6AYF5)
  (2R,3S)-3-isopropylmalate = (2S)-2-isopropylmalate [RHEA:32287]
Step 3 of 4: 3-isopropylmalate dehydrogenase (EC 1.1.1.85). Genes: leuB (CLRAG_13950, A0A1A6AYC2)
  (2R,3S)-3-isopropylmalate + NAD(+) = 4-methyl-2-oxopentanoate + CO2 + NADH [RHEA:32271]
Step 4 of 4: branched-chain-amino-acid transaminase (EC 2.6.1.42). Genes: ilvK (CLRAG_07750, A0A1A6B044)
  L-leucine + 2-oxoglutarate = 4-methyl-2-oxopentanoate + L-glutamate [RHEA:18321]
  L-isoleucine + 2-oxoglutarate = (S)-3-methyl-2-oxopentanoate + L-glutamate [RHEA:24801]
  L-valine + 2-oxoglutarate = 3-methyl-2-oxobutanoate + L-glutamate [RHEA:24813]

Pathway: L-leucine biosynthesis (amino-acid biosynthesis) in Clostridium ragsdalei P11.
